MapMan bin: Protein modification > glycosylation > N-linked glycosylation > dolichol-phosphate-linked oligosaccharide precursor assembly > beta-1,4-mannosyl-transferase (ALG1)
Species: Prasinoderma coloniale
Database: MapMan bin assignment (PLAZA 5.0)
Identifier: 18.1.1.4.3
Parent bin: Protein modification > glycosylation > N-linked glycosylation > dolichol-phosphate-linked oligosaccharide precursor assembly

Genes assigned to this bin (1):
- PRCOL_00002569
